Pathway: Mycolic acid biosynthesis - Fusobacterium hwasookii
KEGG pathway fhw00074
Organism: Fusobacterium hwasookii (Prokaryotes > Bacteria > Fusobacteriota > Fusobacterium)
The steps and any description are KEGG's general ones. This genome's genes are matched to them by orthology.
Class: Metabolism > Lipid metabolism

Mycolic acids are alpha-alkyl, beta-hydroxy long-chain fatty acids, which are essential components of the cell walls of mycobacteria and related bacteria such as Nocardia and Rhodococcus. The structures of mycolic acids are composed of a meromycolic chain and an alpha-branch. Functional groups and carbon chain lengths vary depending on the genus, species and strain levels of bacteria. Corynebacteria also synthesize mycolic acids, called corynomycolic acids, which are shorter and less modified than mycobacterial mycolic acids. In mycobacteria, the biosynthetic pathway starts with de novo synthesis and elongation of fatty acids by FAS I and FAS II, respectively. FAS II products undergo further elongation, desaturation and modification to produce meromycolic acids, while carboxylation of very-long-chain acyl-CoA further elongated by FAS I yields carboxyacyl-CoA (alpha-branch). Mycolic beta-ketoester formed by condensation of the activated meromycolic chain and the carboxylated acyl chain, upon reduction, leads to the mature mycolate, TMM (trehalose monomycolate). Mycolyltransferase (Ag85) then catalyzes the transfer of a mycolate from TMM to the cell wall arabinogalactan and to other TMMs to form mAGP and TDM (trehalose dimycolate), respectively.

Reactions
- Malonyl-CoA + Acyl-carrier protein => Malonyl-[acyl-carrier protein]. Malonyl-CoA + Acyl-carrier protein <=> CoA + Malonyl-[acyl-carrier protein] (R01626, EC 2.3.1.39). Catalysed by [acyl-carrier-protein] S-malonyltransferase: RN87_11460.
- Apo-[acyl-carrier protein] => Acyl-carrier protein. CoA + Apo-[acyl-carrier protein] <=> Adenosine 3',5'-bisphosphate + Acyl-carrier protein (R01625, EC 2.7.8.7). Catalysed by holo-[acyl-carrier protein] synthase: RN87_05055.

Other genes on the map
- RN87_11455: acyl carrier protein [K02078]
